MapMan bin: Protein modification > glycosylation > O-linked glycosylation
Species: Oryza sativa Japonica Group
Database: MapMan bin assignment (MapMan store resource 541)
Identifier: 18.1.2
Parent bin: Protein modification > glycosylation
Child terms with annotated genes: Protein modification > glycosylation > O-linked glycosylation > hydroxyproline O-linked glycosylation (13); Protein modification > glycosylation > O-linked glycosylation > serine/threonine O-linked glycosylation (5)

Protein modification > glycosylation > O-linked glycosylation > hydroxyproline O-linked glycosylation (13):
- LOC107275810 (hydroxyproline O-galactosyltransferase HPGT3)
- LOC4342645 (hydroxyproline O-galactosyltransferase GALT6)
- LOC4334481 (hydroxyproline O-galactosyltransferase GALT6)
- LOC107276423 (hydroxyproline O-galactosyltransferase GALT2)
- LOC4338656 (hydroxyproline O-arabinosyltransferase NOD3)
- LOC4345458 (hydroxyproline O-galactosyltransferase HPGT1)
- LOC4325171 (hydroxyproline O-arabinosyltransferase NOD3)
- LOC4340306 (hydroxyproline O-arabinosyltransferase 1)
- LOC4334478 (hydroxyproline O-galactosyltransferase GALT6)
- LOC4344592 (hydroxyproline O-galactosyltransferase GALT2)
- LOC_Os03g48610
- LOC4340286 (hydroxyproline O-galactosyltransferase HPGT3)
- LOC4342643 (hydroxyproline O-galactosyltransferase GALT6)

Protein modification > glycosylation > O-linked glycosylation > serine/threonine O-linked glycosylation (5):
LOC4325021, LOC4328429, LOC107276395, LOC107277461, LOC4346315
